Nitrate reduction (denitrification) in Pyrobaculum ferrireducens

Class: Nitrogen metabolism. Proteins placed by automatic annotation (unreviewed entries).

Sub-pathway: dinitrogen from nitrate
Step 4 of 4: nitrous-oxide reductase (EC 1.7.2.4). Genes: P186_0746 (G7VIA2)
  N2 + 2 Fe(III)-[cytochrome c] + H2O = nitrous oxide + 2 Fe(II)-[cytochrome c] + 2 H(+) [RHEA:43108]
